MATR3: predicted functional interactions
Reactome functional interaction network. Organism: Homo sapiens.

- MATR3 has a predicted functional interaction (classifier score) with AKAP8 (0.88), DDX17 (0.88), DDX21 (0.88), DDX3X (0.88), DHX15 (0.88), DHX9 (0.91), G3BP1 (0.90), PRKDC (0.88), PUM1 (0.88), RBM14 (0.88), S100A9 (0.88), SRPK1 (0.89), TRIM25 (0.88), TRIM28 (0.88), XRCC5 (0.88), XRCC6 (0.88), ZC3HAV1 (0.88).